Carbohydrate-active enzymes of one genome, by CAZy family (locus or protein name [GenBank protein]).
Glycoside Hydrolases (GH) in 11 proteins; GlycosylTransferases (GT) in 20 proteins; Carbohydrate Esterases (CE) in 2 proteins; Carbohydrate-Binding Modules (CBM) in 4 proteins

GH1
  DQW72_03535 (LacG) [AXE40978.1]
GH13
  DQW72_06450 [AXE41498.1]
GH25
  DQW72_11990 [AXE42520.1]
GH32
  DQW72_04295 [AXE41113.1]
GH73
  DQW72_08610 [AXE41915.1]
  DQW72_05210 [AXE41254.1]
  DQW72_01230 [AXE40548.1]
  DQW72_03025 [AXE40881.1]
GH170
  DQW72_02985 [AXE40875.1]
GHnc
  DQW72_04010 [AXE41062.1]
  DQW72_01835 [AXE40659.1]
GT2
  DQW72_10310 [AXE42224.1]
  DQW72_02700 [AXE40820.1]
  DQW72_01085 (PgaC) [AXE40523.1]
  DQW72_10630 [AXE42285.1]
GT4
  DQW72_02720 [AXE40824.1]
  DQW72_11065 [AXE42367.1]
  DQW72_02260 [AXE40736.1]
  DQW72_11700 [AXE42469.1]
  DQW72_06660 (BshA) [AXE41538.1]
  DQW72_01175 (GtfA) [AXE40538.1]
GT8
  DQW72_01180 (GtfB) [AXE40539.1]
GT26
  DQW72_10650 [AXE42289.1]
GT28
  DQW72_06840 [AXE41572.1]
  DQW72_09030 [AXE41990.1]
GT51
  DQW72_05385 [AXE41289.1]
  DQW72_04655 [AXE41182.1]
  DQW72_06700 [AXE41546.1]
GT119
  DQW72_08295 [AXE41853.1]
  DQW72_04065 [AXE41072.1]
GTnc
  DQW72_01475 [AXE40591.1]
CE4
  DQW72_01075 (IcaB) [AXE40521.1]
CE9
  DQW72_10330 (NagA) [AXE42228.1]
CBM50
  DQW72_10030 [AXE42171.1]
  DQW72_06560 (EbpS) [AXE42595.1]
CBM50+CBM50
  DQW72_10530 [AXE42266.1]
CBM50+CBM50+CBM50
  DQW72_11705 [AXE42470.1]

The entry described above is Staphylococcus epidermidis CSF41498.